Pathway: Homologous recombination - Alcaligenes sp. NLF5-7
KEGG pathway alcn03440
Organism: Alcaligenes sp. NLF5-7 (Prokaryotes > Bacteria > Betaproteobacteria > Alcaligenes)
Genes are placed on KEGG's reference pathway by orthology. The organism may not use every step.
Only part of this genome's gene assignments is listed here.
Class: Genetic Information Processing > Replication and repair

## Genes
pnp (MID00_13950): polyribonucleotide nucleotidyltransferase [K00962; EC 2.7.7.8]
ruvC (MID00_12440): crossover junction endodeoxyribonuclease RuvC [K01159; EC 3.1.21.10]
dnaG (MID00_15650): DNA primase [K02316; EC 2.7.7.101]
polA (MID00_01630): DNA polymerase I [K02335; EC 2.7.7.7]
dnaE (MID00_01395): DNA polymerase III subunit alpha [K02337; EC 2.7.7.7]
dnaN (MID00_07970): DNA polymerase III subunit beta [K02338; EC 2.7.7.7]
holA (MID00_14535): DNA polymerase III subunit delta [K02340; EC 2.7.7.7]
holB (MID00_17365): DNA polymerase III subunit delta' [K02341; EC 2.7.7.7]
dnaX (MID00_03055): DNA polymerase III subunit gamma/tau [K02343; EC 2.7.7.7]
priB (MID00_01555): primosomal replication protein N [K02686]
ruvA (MID00_12435): Holliday junction branch migration protein RuvA [K03550]
ruvB (MID00_12425): holliday junction DNA helicase RuvB [K03551; EC 5.6.2.4]
recA (MID00_16145): recombination protein RecA [K03553]
recX (MID00_16150): regulatory protein [K03565]
recO (MID00_14355): DNA repair protein RecO (recombination protein O) [K03584]
recN (MID00_13645): DNA repair protein RecN (Recombination protein N) [K03631]
recQ (MID00_03550): ATP-dependent DNA helicase RecQ [K03654; EC 5.6.2.4]
recG (MID00_18090): ATP-dependent DNA helicase RecG [K03655; EC 5.6.2.4]
MID00_06255: primosomal protein N' [K04066; EC 5.6.2.4]
recJ (MID00_19515): single-stranded-DNA-specific exonuclease [K07462; EC 3.1.-.-]
